Sphingolipid metabolism in Brettanomyces bruxellensis
Subsystem of ecModel_batch_curated (Yeast-Species-GEMs, ec_Dekkera_bruxellensis_GEM), a genome-scale metabolic model of Brettanomyces bruxellensis. It holds 78 reactions and 10 genes.

reaction | equation | compartment | EC | gene rule | PMID
IPS phospholipase C | H2O + mannosylinositol phosphorylceramide A (C24) → ceramide-1 (C24) + mannose-1D-myo-inositol 1-phosphate | endoplasmic reticulum | 3.1.4.- | A0A3F2Y4E3_DEKBR | -
ceramide-1 hydroxylase (24C) | ceramide-1 (C24) + H+ + NADPH + oxygen → ceramide-2 (C24) + H2O + NADP(+) | endoplasmic reticulum | 1.-.-.- | A0A3F2Y8I6_DEKBR | -
dihydroceramidase | ceramide-2 (C24) → lignoceric acid + phytosphingosine | endoplasmic reticulum | 3.5.1.- | A0A3F2Y546_DEKBR or A0A3F2Y9P6_DEKBR | -
dihydroceramidase | lignoceric acid + sphinganine → ceramide-1 (C24) | endoplasmic reticulum | 3.5.1.- | A0A3F2Y546_DEKBR or A0A3F2Y9P6_DEKBR | -
dihydroceramidase (reversible) | ceramide-1 (C24) → lignoceric acid + sphinganine | endoplasmic reticulum | 3.5.1.- | A0A3F2Y546_DEKBR or A0A3F2Y9P6_DEKBR | -
phytoceramidase | lignoceric acid + phytosphingosine → ceramide-2 (C24) | endoplasmic reticulum | 3.5.1.- | A0A3F2Y546_DEKBR or A0A3F2Y9P6_DEKBR | -
dihydroceramidase | cerotic acid + sphinganine → ceramide-1 (C26) | endoplasmic reticulum | 3.5.1.- | A0A3F2Y546_DEKBR or A0A3F2Y9P6_DEKBR | -
ceramide-1 hydroxylase (26C) | ceramide-1 (C26) + H+ + NADPH + oxygen → ceramide-2 (C26) + H2O + NADP(+) | endoplasmic reticulum | 1.-.-.- | A0A3F2Y8I6_DEKBR | -
dihydroceramidase | ceramide-2 (C26) → cerotic acid + phytosphingosine | endoplasmic reticulum | 3.5.1.- | A0A3F2Y546_DEKBR or A0A3F2Y9P6_DEKBR | -
sphingolipid long chain base kinase (phytosphingosine) | ATP + phytosphingosine → ADP + H+ + phytosphingosine 1-phosphate | endoplasmic reticulum | 2.7.1.91 | A0A3F2Y2Q7_DEKBR | -
Phytosphingosine phosphate lyase | phytosphingosine 1-phosphate → 2-hydroxyhexadecanal + O-phosphoethanolamine | endoplasmic reticulum | 4.1.2.27 | A0A3F2Y784_DEKBR | -
sphingoid base-phosphate phosphatase (phytosphingosine 1-phosphate) | H2O + phytosphingosine 1-phosphate → phosphate + phytosphingosine | endoplasmic reticulum | 3.1.3.- | A0A3F2Y9N9_DEKBR | -
dihydroceramidase (reversible) | ceramide-1 (C26) → cerotic acid + sphinganine | endoplasmic reticulum | 3.5.1.- | A0A3F2Y546_DEKBR or A0A3F2Y9P6_DEKBR | -
phytosphingosine synthesis | H+ + NADPH + oxygen + sphinganine → H2O + NADP(+) + phytosphingosine | endoplasmic reticulum | 1.-.-.- | A0A3F2Y8I6_DEKBR | -
sphingolipid long chain base kinase (sphinganine) | ATP + sphinganine → ADP + H+ + sphinganine 1-phosphate | endoplasmic reticulum | 2.7.1.91 | A0A3F2Y2Q7_DEKBR | -
sphinganine phosphate lyase | sphinganine 1-phosphate → hexadecanal + O-phosphoethanolamine | endoplasmic reticulum | 4.1.2.27 | A0A3F2Y784_DEKBR | -
sphingoid base-phosphate phosphatase (sphinganine 1-phosphatase) | H2O + sphinganine 1-phosphate → phosphate + sphinganine | endoplasmic reticulum | 3.1.3.- | A0A3F2Y9N9_DEKBR | -
IPS phospholipase C | H2O + mannosylinositol phosphorylceramide A (C26) → ceramide-1 (C26) + mannose-1D-myo-inositol 1-phosphate | endoplasmic reticulum | 3.1.4.- | A0A3F2Y4E3_DEKBR | -
IPS phospholipase C | H2O + mannosylinositol phosphorylceramide B' (C24) → ceramide-2' (C24) + mannose-1D-myo-inositol 1-phosphate | endoplasmic reticulum | 3.1.4.- | A0A3F2Y4E3_DEKBR | -
IPS phospholipase C | H2O + mannosylinositol phosphorylceramide B' (C26) → ceramide-2' (C26) + mannose-1D-myo-inositol 1-phosphate | endoplasmic reticulum | 3.1.4.- | A0A3F2Y4E3_DEKBR | -
IPS phospholipase C | H2O + mannosylinositol phosphorylceramide B (C24) → ceramide-2 (C24) + mannose-1D-myo-inositol 1-phosphate | endoplasmic reticulum | 3.1.4.- | A0A3F2Y4E3_DEKBR | -
IPS phospholipase C | H2O + mannosylinositol phosphorylceramide B (C26) → ceramide-2 (C26) + mannose-1D-myo-inositol 1-phosphate | endoplasmic reticulum | 3.1.4.- | A0A3F2Y4E3_DEKBR | -
IPS phospholipase C | H2O + mannosylinositol phosphorylceramide C (C24) → ceramide-3 (C24) + mannose-1D-myo-inositol 1-phosphate | endoplasmic reticulum | 3.1.4.- | A0A3F2Y4E3_DEKBR | -
IPS phospholipase C | H2O + mannosylinositol phosphorylceramide C (C26) → ceramide-3 (C26) + mannose-1D-myo-inositol 1-phosphate | endoplasmic reticulum | 3.1.4.- | A0A3F2Y4E3_DEKBR | -
IPS phospholipase C | H2O + mannosylinositol phosphorylceramide D (C24) → ceramide-4 (C24) + mannose-1D-myo-inositol 1-phosphate | endoplasmic reticulum | 3.1.4.- | A0A3F2Y4E3_DEKBR | -
IPS phospholipase C | H2O + mannosylinositol phosphorylceramide D (C26) → ceramide-4 (C26) + mannose-1D-myo-inositol 1-phosphate | endoplasmic reticulum | 3.1.4.- | A0A3F2Y4E3_DEKBR | -
IPS phospholipase C | H2O + inositol phosphomannosylinositol phosphoceramide A (C24) → ceramide-1 (C24) + mannose-(1D-myo-inositol 1-phosphate)2 | endoplasmic reticulum | 3.1.4.- | A0A3F2Y4E3_DEKBR | -
IPS phospholipase C | H2O + inositol phosphomannosylinositol phosphoceramide A (C26) → ceramide-1 (C26) + mannose-(1D-myo-inositol 1-phosphate)2 | endoplasmic reticulum | 3.1.4.- | A0A3F2Y4E3_DEKBR | -
IPS phospholipase C | H2O + inositol phosphomannosylinositol phosphoceramide B' (C24) → ceramide-2' (C24) + mannose-(1D-myo-inositol 1-phosphate)2 | endoplasmic reticulum | 3.1.4.- | A0A3F2Y4E3_DEKBR | -
IPS phospholipase C | H2O + inositol phosphomannosylinositol phosphoceramide B' (C26) → ceramide-2' (C26) + mannose-(1D-myo-inositol 1-phosphate)2 | endoplasmic reticulum | 3.1.4.- | A0A3F2Y4E3_DEKBR | -
IPS phospholipase C | H2O + inositol phosphomannosylinositol phosphoceramide B (C24) → ceramide-2 (C24) + mannose-(1D-myo-inositol 1-phosphate)2 | endoplasmic reticulum | 3.1.4.- | A0A3F2Y4E3_DEKBR | -
IPS phospholipase C | H2O + inositol phosphomannosylinositol phosphoceramide B (C26) → ceramide-2 (C26) + mannose-(1D-myo-inositol 1-phosphate)2 | endoplasmic reticulum | 3.1.4.- | A0A3F2Y4E3_DEKBR | -
IPS phospholipase C | H2O + inositol phosphomannosylinositol phosphoceramide C (C24) → ceramide-3 (C24) + mannose-(1D-myo-inositol 1-phosphate)2 | endoplasmic reticulum | 3.1.4.- | A0A3F2Y4E3_DEKBR | -
IPS phospholipase C | H2O + inositol phosphomannosylinositol phosphoceramide C (C26) → ceramide-3 (C26) + mannose-(1D-myo-inositol 1-phosphate)2 | endoplasmic reticulum | 3.1.4.- | A0A3F2Y4E3_DEKBR | -
IPS phospholipase C | H2O + inositol phosphomannosylinositol phosphoceramide D (C24) → ceramide-4 (C24) + mannose-(1D-myo-inositol 1-phosphate)2 | endoplasmic reticulum | 3.1.4.- | A0A3F2Y4E3_DEKBR | -
IPS phospholipase C | H2O + inositol phosphomannosylinositol phosphoceramide D (C26) → ceramide-4 (C26) + mannose-(1D-myo-inositol 1-phosphate)2 | endoplasmic reticulum | 3.1.4.- | A0A3F2Y4E3_DEKBR | -
IPS phospholipase C | H2O + inositol-P-ceramide A (C24) → 1D-myo-inositol 3-phosphate + ceramide-1 (C24) | mitochondrion | 3.1.4.- | A0A3F2Y4E3_DEKBR | -
IPS phospholipase C | H2O + inositol-P-ceramide A (C26) → 1D-myo-inositol 3-phosphate + ceramide-1 (C26) | mitochondrion | 3.1.4.- | A0A3F2Y4E3_DEKBR | -
IPS phospholipase C | H2O + inositol-P-ceramide B' (C24) → 1D-myo-inositol 3-phosphate + ceramide-2' (C24) | mitochondrion | 3.1.4.- | A0A3F2Y4E3_DEKBR | -
IPS phospholipase C | H2O + inositol-P-ceramide B' (C26) → 1D-myo-inositol 3-phosphate + ceramide-2' (C26) | mitochondrion | 3.1.4.- | A0A3F2Y4E3_DEKBR | -
IPS phospholipase C | H2O + inositol-P-ceramide B (C24) → 1D-myo-inositol 3-phosphate + ceramide-2 (C24) | mitochondrion | 3.1.4.- | A0A3F2Y4E3_DEKBR | -
IPS phospholipase C | H2O + inositol-P-ceramide B (C26) → 1D-myo-inositol 3-phosphate + ceramide-2 (C26) | mitochondrion | 3.1.4.- | A0A3F2Y4E3_DEKBR | -
IPS phospholipase C | H2O + inositol-P-ceramide C (C24) → 1D-myo-inositol 3-phosphate + ceramide-3 (C24) | mitochondrion | 3.1.4.- | A0A3F2Y4E3_DEKBR | -
IPS phospholipase C | H2O + inositol-P-ceramide C (C26) → 1D-myo-inositol 3-phosphate + ceramide-3 (C26) | mitochondrion | 3.1.4.- | A0A3F2Y4E3_DEKBR | -
IPS phospholipase C | H2O + inositol-P-ceramide D (C24) → 1D-myo-inositol 3-phosphate + ceramide-4 (C24) | mitochondrion | 3.1.4.- | A0A3F2Y4E3_DEKBR | -
IPS phospholipase C | H2O + inositol-P-ceramide D (C26) → 1D-myo-inositol 3-phosphate + ceramide-4 (C26) | mitochondrion | 3.1.4.- | A0A3F2Y4E3_DEKBR | -
IPS phospholipase C | H2O + mannosylinositol phosphorylceramide A (C24) → ceramide-1 (C24) + mannose-1D-myo-inositol 1-phosphate | mitochondrion | 3.1.4.- | A0A3F2Y4E3_DEKBR | -
IPS phospholipase C | H2O + mannosylinositol phosphorylceramide A (C26) → ceramide-1 (C26) + mannose-1D-myo-inositol 1-phosphate | mitochondrion | 3.1.4.- | A0A3F2Y4E3_DEKBR | -
IPS phospholipase C | H2O + mannosylinositol phosphorylceramide B' (C24) → ceramide-2' (C24) + mannose-1D-myo-inositol 1-phosphate | mitochondrion | 3.1.4.- | A0A3F2Y4E3_DEKBR | -
IPS phospholipase C | H2O + mannosylinositol phosphorylceramide B' (C26) → ceramide-2' (C26) + mannose-1D-myo-inositol 1-phosphate | mitochondrion | 3.1.4.- | A0A3F2Y4E3_DEKBR | -
IPS phospholipase C | H2O + mannosylinositol phosphorylceramide B (C24) → ceramide-2 (C24) + mannose-1D-myo-inositol 1-phosphate | mitochondrion | 3.1.4.- | A0A3F2Y4E3_DEKBR | -
IPS phospholipase C | H2O + mannosylinositol phosphorylceramide B (C26) → ceramide-2 (C26) + mannose-1D-myo-inositol 1-phosphate | mitochondrion | 3.1.4.- | A0A3F2Y4E3_DEKBR | -
IPS phospholipase C | H2O + mannosylinositol phosphorylceramide C (C24) → ceramide-3 (C24) + mannose-1D-myo-inositol 1-phosphate | mitochondrion | 3.1.4.- | A0A3F2Y4E3_DEKBR | -
IPS phospholipase C | H2O + mannosylinositol phosphorylceramide C (C26) → ceramide-3 (C26) + mannose-1D-myo-inositol 1-phosphate | mitochondrion | 3.1.4.- | A0A3F2Y4E3_DEKBR | -
IPS phospholipase C | H2O + mannosylinositol phosphorylceramide D (C24) → ceramide-4 (C24) + mannose-1D-myo-inositol 1-phosphate | mitochondrion | 3.1.4.- | A0A3F2Y4E3_DEKBR | -
IPS phospholipase C | H2O + mannosylinositol phosphorylceramide D (C26) → ceramide-4 (C26) + mannose-1D-myo-inositol 1-phosphate | mitochondrion | 3.1.4.- | A0A3F2Y4E3_DEKBR | -
IPS phospholipase C | H2O + inositol phosphomannosylinositol phosphoceramide A (C24) → ceramide-1 (C24) + mannose-(1D-myo-inositol 1-phosphate)2 | mitochondrion | 3.1.4.- | A0A3F2Y4E3_DEKBR | -
IPS phospholipase C | H2O + inositol phosphomannosylinositol phosphoceramide A (C26) → ceramide-1 (C26) + mannose-(1D-myo-inositol 1-phosphate)2 | mitochondrion | 3.1.4.- | A0A3F2Y4E3_DEKBR | -
IPS phospholipase C | H2O + inositol phosphomannosylinositol phosphoceramide B' (C24) → ceramide-2' (C24) + mannose-(1D-myo-inositol 1-phosphate)2 | mitochondrion | 3.1.4.- | A0A3F2Y4E3_DEKBR | -
IPS phospholipase C | H2O + inositol phosphomannosylinositol phosphoceramide B' (C26) → ceramide-2' (C26) + mannose-(1D-myo-inositol 1-phosphate)2 | mitochondrion | 3.1.4.- | A0A3F2Y4E3_DEKBR | -
IPS phospholipase C | H2O + inositol phosphomannosylinositol phosphoceramide B (C24) → ceramide-2 (C24) + mannose-(1D-myo-inositol 1-phosphate)2 | mitochondrion | 3.1.4.- | A0A3F2Y4E3_DEKBR | -
IPS phospholipase C | H2O + inositol phosphomannosylinositol phosphoceramide B (C26) → ceramide-2 (C26) + mannose-(1D-myo-inositol 1-phosphate)2 | mitochondrion | 3.1.4.- | A0A3F2Y4E3_DEKBR | -
IPS phospholipase C | H2O + inositol phosphomannosylinositol phosphoceramide C (C24) → ceramide-3 (C24) + mannose-(1D-myo-inositol 1-phosphate)2 | mitochondrion | 3.1.4.- | A0A3F2Y4E3_DEKBR | -
IPS phospholipase C | H2O + inositol phosphomannosylinositol phosphoceramide C (C26) → ceramide-3 (C26) + mannose-(1D-myo-inositol 1-phosphate)2 | mitochondrion | 3.1.4.- | A0A3F2Y4E3_DEKBR | -
IPS phospholipase C | H2O + inositol phosphomannosylinositol phosphoceramide D (C24) → ceramide-4 (C24) + mannose-(1D-myo-inositol 1-phosphate)2 | mitochondrion | 3.1.4.- | A0A3F2Y4E3_DEKBR | -
IPS phospholipase C | H2O + inositol phosphomannosylinositol phosphoceramide D (C26) → ceramide-4 (C26) + mannose-(1D-myo-inositol 1-phosphate)2 | mitochondrion | 3.1.4.- | A0A3F2Y4E3_DEKBR | -
IPS phospholipase C | H2O + inositol-P-ceramide A (C24) → 1D-myo-inositol 1-phosphate + ceramide-1 (C24) | endoplasmic reticulum | 3.1.4.- | A0A3F2Y4E3_DEKBR | -
IPS phospholipase C | H2O + inositol-P-ceramide A (C26) → 1D-myo-inositol 1-phosphate + ceramide-1 (C26) | endoplasmic reticulum | 3.1.4.- | A0A3F2Y4E3_DEKBR | -
IPS phospholipase C | H2O + inositol-P-ceramide B' (C24) → 1D-myo-inositol 1-phosphate + ceramide-2' (C24) | endoplasmic reticulum | 3.1.4.- | A0A3F2Y4E3_DEKBR | -
IPS phospholipase C | H2O + inositol-P-ceramide B' (C26) → 1D-myo-inositol 1-phosphate + ceramide-2' (C26) | endoplasmic reticulum | 3.1.4.- | A0A3F2Y4E3_DEKBR | -
IPS phospholipase C | H2O + inositol-P-ceramide B (C24) → 1D-myo-inositol 1-phosphate + ceramide-2 (C24) | endoplasmic reticulum | 3.1.4.- | A0A3F2Y4E3_DEKBR | -
IPS phospholipase C | H2O + inositol-P-ceramide B (C26) → 1D-myo-inositol 1-phosphate + ceramide-2 (C26) | endoplasmic reticulum | 3.1.4.- | A0A3F2Y4E3_DEKBR | -
IPS phospholipase C | H2O + inositol-P-ceramide C (C24) → 1D-myo-inositol 1-phosphate + ceramide-3 (C24) | endoplasmic reticulum | 3.1.4.- | A0A3F2Y4E3_DEKBR | -
IPS phospholipase C | H2O + inositol-P-ceramide C (C26) → 1D-myo-inositol 1-phosphate + ceramide-3 (C26) | endoplasmic reticulum | 3.1.4.- | A0A3F2Y4E3_DEKBR | -
IPS phospholipase C | H2O + inositol-P-ceramide D (C24) → 1D-myo-inositol 1-phosphate + ceramide-4 (C24) | endoplasmic reticulum | 3.1.4.- | A0A3F2Y4E3_DEKBR | -
IPS phospholipase C | H2O + inositol-P-ceramide D (C26) → 1D-myo-inositol 1-phosphate + ceramide-4 (C26) | endoplasmic reticulum | 3.1.4.- | A0A3F2Y4E3_DEKBR | -
serine palmitotransferase | L-serine + palmitoyl-CoA → 3-ketosphinganine + CO2 + CoA | endoplasmic reticulum | 2.3.1.50 | A0A3F2Y1C4_DEKBR and Dekkera_bruxellensis@Seq_5244 | -
3-dehydrosphinganine reductase | 3-ketosphinganine + 2 H+ + NADPH → NADP(+) + sphinganine | endoplasmic reticulum | 1.1.1.102 | A0A3F2Y6G8_DEKBR | -

Genes: A0A3F2Y6G8_DEKBR, A0A3F2Y8I6_DEKBR, A0A3F2Y546_DEKBR, A0A3F2Y9P6_DEKBR, A0A3F2Y4E3_DEKBR, A0A3F2Y784_DEKBR, A0A3F2Y1C4_DEKBR, Dekkera_bruxellensis@Seq_5244, A0A3F2Y9N9_DEKBR, A0A3F2Y2Q7_DEKBR